# Protein modification > targeting peptide maturation

Organism: Glycine max
Source: MapMan bin assignment (PLAZA 5.0)

Protein modification > targeting peptide maturation > endomembrane system (46):
- LOC100797179 (signal peptidase complex catalytic subunit SEC11A)
- LOC100815915 (signal peptide peptidase-like 2)
- LOC100807073 (minor histocompatibility antigen H13-like)
- LOC100808921 (signal peptide peptidase-like 4)
- LOC100812692 (signal peptidase complex subunit 3A)
- LOC100779540 (signal peptide peptidase-like 4)
- LOC100784956 (signal peptide peptidase)
- LOC100801506 (nicastrin)
- LOC100809976 (signal peptide peptidase-like 4)
- LOC100780823 (presenilin-like protein At2g29900)
- LOC100499792 (signal peptidase complex subunit 3)
- LOC100797547 (subtilisin-like protease SBT6.1)
- LOC100777545 (probable signal peptidase complex subunit 1)
- LOC100801070 (signal peptide peptidase-like 3)
- LOC106798930 (probable gamma-secretase subunit PEN-2)
- LOC100499695 (uncharacterized LOC100499695)
- LOC100819188 (subtilisin-like protease SBT6.1)
- LOC100799010 (presenilin-like protein At1g08700)
- LOC100801319 (probable signal peptidase complex subunit 1)
- LOC100819461 (presenilin-like protein At1g08700)
- LOC100794637 (gamma-secretase subunit APH1-like)
- LOC100784753 (signal peptidase complex subunit 3A)
- Glyma.11G170101
- LOC100799643 (presenilin-like protein At2g29900)
- LOC100807064 (signal peptidase complex catalytic subunit SEC11C-like)
- LOC100797100 (probable signal peptidase complex subunit 1)
- LOC100807599 (signal peptide peptidase-like 2)
- LOC102665782 (probable gamma-secretase subunit PEN-2)
- LOC100809949 (membrane-bound transcription factor site-2 protease homolog)
- LOC100797511 (signal peptidase complex catalytic subunit SEC11C-like)
- LOC100305648 (uncharacterized LOC100305648)
- LOC100801697 (signal peptide peptidase)
- LOC100306631 (signal peptidase complex subunit)
- LOC100526911 (probable signal peptidase complex subunit 1)
- LOC100795197 (signal peptide peptidase-like 4)
- LOC100782203 (signal peptide peptidase-like 5)
- LOC100796300 (signal peptide peptidase-like 2)
- LOC100776907 (signal peptide peptidase-like 2)
- LOC100818367 (nicastrin)
- LOC100786631 (signal peptide peptidase-like 3-like)
- Glyma.20G055867
- LOC100783660 (gamma-secretase subunit APH1-like)
- LOC100815578 (signal peptide peptidase-like 5)
- LOC100499788 (uncharacterized LOC100499788)
- LOC100776679 (signal peptide peptidase-like 3)
- LOC100794976 (signal peptide peptidase-like 1-like)

Protein modification > targeting peptide maturation > mitochondrion (23):
LOC100499932, LOC100526949, LOC100527429, LOC100527597, LOC100777553, LOC100778773, LOC100780666, LOC100784579, LOC100787769, LOC100793240, LOC100794691, LOC100794972, LOC100798627, LOC100798754, LOC100799274, LOC100800696, LOC100805997, LOC100806137, LOC100807792, LOC100810990, LOC100810996, LOC100811552, LOC100818627

Protein modification > targeting peptide maturation > plastid (16):
- Glyma.05G165100
- LOC100816506 (probable zinc metalloprotease EGY2, chloroplastic)
- LOC100800101 (membrane metalloprotease ARASP, chloroplastic)
- LOC100794716 (stromal processing peptidase, chloroplastic)
- LOC100808073 (probable zinc metalloprotease EGY1, chloroplastic)
- LOC100796242 (membrane metalloprotease ARASP, chloroplastic)
- LOC100813025 (carboxyl-terminal-processing peptidase 3, chloroplastic)
- LOC100817525 (probable thylakoidal processing peptidase 2, chloroplastic)
- LOC100785296 (chloroplast processing peptidase)
- LOC100809518 (carboxyl-terminal-processing peptidase 2, chloroplastic)
- LOC100778800 (probable zinc metalloprotease EGY2, chloroplastic)
- LOC100802457 (thylakoidal processing peptidase 1, chloroplastic)
- LOC100809828 (stromal processing peptidase, chloroplastic)
- LOC100815810 (chloroplast processing peptidase)
- LOC100306121 (chloroplast processing peptidase-like)
- LOC100782345 (probable zinc metalloprotease EGY1, chloroplastic)

Identifier: 18.11
Parent bin: Protein modification
Child terms with annotated genes: Protein modification > targeting peptide maturation > endomembrane system (46); Protein modification > targeting peptide maturation > mitochondrion (23); Protein modification > targeting peptide maturation > plastid (16)
